EMBL GEMs Tepidimonas fonticaldi PL17: Folate Metabolism
Organism: Tepidimonas fonticaldi PL17
12 reactions and 9 genes.
The model file names no subsystems; reactions are grouped by the subsystem or pathway that their identifiers have in BiGG, VMH, KEGG or MetaCyc, so a group may be only a fragment of its pathway.

- Glycolaldehyde + H2O + NAD+ → Glycolate + 2 H+ + NADH in the cytosol. Glycolaldehyde dehydrogenase (EC 1.2.1.21), no gene assigned.
- ATP + 2 Amino 4 hydroxy 6 hydroxymethyl 7 8 dihydropteridine → AMP + H+ + 2 Amino 4 hydroxy 6 hydroxymethyl 7 8 dihydropteridine diphosphate in the cytosol. 2-amino-4-hydroxy-6-hydroxymethyldihydropteridine diphosphokinase, encoded by WP_082955274.1.
- 4-Aminobenzoate + 2 Amino 4 hydroxy 6 hydroxymethyl 7 8 dihydropteridine diphosphate → Dihydropteroate + Diphosphate in the cytosol. Dihydropteroate synthase (EC 2.5.1.15), encoded by WP_068609503.1.
- 5,10-Methylenetetrahydrofolate + NADP+ ⇌ 5,10-Methenyltetrahydrofolate + NADPH in the cytosol. Methylenetetrahydrofolate dehydrogenase (NADP) (EC 1.5.1.5), encoded by WP_068609777.1.
- H2O + 5,10-Methenyltetrahydrofolate ⇌ 10-Formyltetrahydrofolate + H+ in the cytosol. Methenyltetrahydrofolate cyclohydrolase (EC 3.5.4.9), encoded by WP_068609777.1.
- 10-Formyltetrahydrofolate + H2O → Formate + H+ + 5,6,7,8-Tetrahydrofolate in the cytosol. Formyltetrahydrofolate deformylase (EC 3.5.1.10), encoded by WP_068607235.1.
- H2O + 5,10-Methenyltetrahydrofolate → 5-Formyltetrahydrofolate + H+ in the cytosol. Tetrahydrofolate aminomethyltransferase (EC 2.1.2.10), encoded by WP_068610516.1.
- 5-Formyltetrahydrofolate + H+ → H2O + 5,10-Methenyltetrahydrofolate in the cytosol. Aminomethyltransferase (EC 2.1.2.10), encoded by WP_068607145.1.
- 5,10-Methylenetetrahydrofolate + NAD+ → 5,10-Methenyltetrahydrofolate + NADH in the cytosol. Methylenetetrahydrofolate dehydrogenase  NAD (EC 1.5.1.15), encoded by WP_068610334.1.
- 2 H+ + 5,10-Methylenetetrahydrofolate + NADPH → 5-Methyltetrahydrofolate + NADP+ in the cytosol. 5 10 methylenetetrahydrofolatereductase  NADPH (EC 1.5.1.20), encoded by WP_068606765.1.
- 7,8-Dihydrofolate + NADP+ ⇌ NADPH + Folate in the cytosol. Dihydrofolate reductase, no gene assigned.
- NADPH + Folate → 7,8-Dihydrofolate + NADP+ in the cytosol. Folate reductase (EC 1.5.1.3), encoded by WP_068610557.1.

Genes: WP_068609503.1, WP_068610557.1, WP_068607145.1, WP_068607235.1, WP_082955274.1, WP_068609777.1, WP_068610334.1, WP_068606765.1, WP_068610516.1